DNA replication in Nonomuraea jiangxiensis

Class: Genetic information processing. Proteins placed by automatic annotation (unreviewed entries).

Member: ribonucleoside-diphosphate reductase (EC 1.17.4.1). Genes: SAMN05421869_102543 (A0A1G8DDL3), SAMN05421869_102544 (A0A1G8DDR4)
  a 2'-deoxyribonucleoside 5'-diphosphate + [thioredoxin]-disulfide + H2O = a ribonucleoside 5'-diphosphate + [thioredoxin]-dithiol [RHEA:23252]
